# Protein homeostasis > ubiquitin-proteasome system > ubiquitin-fold protein conjugation > Cullin-based ubiquitylation complexes > CUL4-DDB1 E3 ubiquitin ligase complexes > core adapter component DDB1

Organism: Triticum aestivum
Source: MapMan bin assignment (PLAZA 5.0)

Genes assigned to this bin (4):
- LOC123061365 (DNA damage-binding protein 1)
- TraesCS1B03G1260800
- LOC123070011 (DNA damage-binding protein 1-like)
- LOC123183372 (DNA damage-binding protein 1)

Identifier: 19.2.2.8.3.2
Parent bin: Protein homeostasis > ubiquitin-proteasome system > ubiquitin-fold protein conjugation > Cullin-based ubiquitylation complexes > CUL4-DDB1 E3 ubiquitin ligase complexes
